# Insect hormone biosynthesis - Bombus terrestris (buff-tailed bumblebee)
KEGG pathway bter00981
Organism: Bombus terrestris (buff-tailed bumblebee) (Eukaryotes > Animals > Insects > Hymenoptera)
The steps and any description are KEGG's general ones. This genome's genes are matched to them by orthology.
Class: Metabolism > Metabolism of terpenoids and polyketides

Juvenile hormone biosynthesis, insects, farnesyl-PP => juvenile hormone III (module M01047, complete in this genome)
1. trans,trans-Farnesyl diphosphate => (2E,6E)-Farnesol. trans,trans-Farnesyl diphosphate + 2 H2O <=> (2E,6E)-Farnesol + 2 Orthophosphate (R08144, EC 3.1.3.-). Catalysed by farnesyl diphosphate phosphatase: 100649627.
2. (2E,6E)-Farnesol => 2-trans,6-trans-Farnesal. (2E,6E)-Farnesol + NADP+ <=> 2-trans,6-trans-Farnesal + NADPH + H+ (R03264, EC 1.1.1.216). Catalysed by NADP+-dependent farnesol dehydrogenase: 100647945, 100648073, 100644832.
3. 2-trans,6-trans-Farnesal => Farnesoic acid. 2-trans,6-trans-Farnesal + NAD+ + H2O <=> Farnesoic acid + NADH + H+ (R08146, EC 1.2.1.3). Catalysed by aldehyde dehydrogenase (NAD+): Aldh-III (100646182), 100648346, Aldh (100646181).
4. Farnesoic acid => Methyl farnesoate. Farnesoic acid + S-Adenosyl-L-methionine <=> Methyl farnesoate + S-Adenosyl-L-homocysteine (R08147, EC 2.1.1.325). Catalysed by juvenile hormone-III synthase: jhamt (100649865).
5. Methyl farnesoate => Juvenile hormone III. Methyl farnesoate + [Reduced NADPH---hemoprotein reductase] + Oxygen <=> Juvenile hormone III + [Oxidized NADPH---hemoprotein reductase] + H2O (R08148, EC 1.14.14.127). Catalysed by methyl farnesoate epoxidase / farnesoate epoxidase: 100642209.
6. From the product of step 3: Farnesoic acid => Juvenile hormone III acid. Farnesoic acid + [Reduced NADPH---hemoprotein reductase] + Oxygen <=> Juvenile hormone III acid + [Oxidized NADPH---hemoprotein reductase] + H2O (R10925, EC 1.14.14.128). Catalysed by methyl farnesoate epoxidase / farnesoate epoxidase: 100642209.
7. Juvenile hormone III acid => Juvenile hormone III. Juvenile hormone III acid + S-Adenosyl-L-methionine <=> Juvenile hormone III + S-Adenosyl-L-homocysteine (R08151, EC 2.1.1.325). Catalysed by juvenile hormone-III synthase: jhamt.

Molting hormone biosynthesis, insects, 2,22,25-trideoxyecdysone => ecdysone => 20-hydroxyecdysone (module M01013, complete in this genome)
1. 2,22,25-Trideoxyecdysone <=> 2,22-Dideoxyecdysone (R08133, EC 1.14.-.-). Catalysed by ecdysteroid 25-hydroxylase: phtm (100650054).
2. 2,22-Dideoxyecdysone => 2-Deoxyecdysone. 2,22-Dideoxyecdysone + Oxygen + 2 Reduced adrenal ferredoxin + 2 H+ <=> 2-Deoxyecdysone + 2 Oxidized adrenal ferredoxin + H2O (R08134, EC 1.14.15.44). Catalysed by 3-dehydro-2,22-dideoxyecdysone 22-hydroxylase: dib (100649492).
3. 2-Deoxyecdysone <=> Ecdysone (R08135, EC 1.14.-.-). Catalysed by ecdysteroid 2-hydroxylase: sad (100644009).
4. Ecdysone => 20-Hydroxyecdysone. Ecdysone + Reduced acceptor + Oxygen <=> 20-Hydroxyecdysone + Acceptor + H2O (R02374, EC 1.14.99.22). Catalysed by ecdysone 20-monooxygenase: shd (100649449).

Further reactions
  Juvenile hormone III acid => (10S)-Juvenile hormone III acid diol. Juvenile hormone III acid + H2O <=> (10S)-Juvenile hormone III acid diol (R08152). Catalysed by juvenile hormone epoxide hydrolase: 100648328.
  Juvenile hormone III => (10S)-Juvenile hormone III diol. Juvenile hormone III + H2O <=> (10S)-Juvenile hormone III diol (R08153). Catalysed by juvenile hormone epoxide hydrolase: 100648328.
  20-Hydroxyecdysone <=> 20,26-Dihydroxyecdysone (R08143, EC 1.14.-.-). Catalysed by 26-hydroxylase: Cyp18a1 (100642897).
  Cholesterol => 7-Dehydrocholesterol. Cholesterol + Oxygen + NADH + H+ <=> 7-Dehydrocholesterol + NAD+ + 2 H2O (R11007, EC 1.14.19.21). Catalysed by cholesterol 7-desaturase: nvd (100649007).
  7-Dehydrocholesterol <=> 14alpha-Hydroxy-5beta-cholest-7-ene-3,6-dione (R08132). Catalysed by cytochrome P450 family 307 subfamily A: 100642619.
  14alpha-Hydroxy-5beta-cholest-7-ene-3,6-dione <=> 2,22-Dideoxy-3-dehydroecdysone (R08136, EC 1.14.-.-). Catalysed by ecdysteroid 25-hydroxylase: phtm.
  2,22-Dideoxy-3-dehydroecdysone => 3-Dehydro-2-deoxyecdysone. 2,22-Dideoxy-3-dehydroecdysone + Oxygen + 2 Reduced adrenal ferredoxin + 2 H+ <=> 3-Dehydro-2-deoxyecdysone + 2 Oxidized adrenal ferredoxin + H2O (R08138, EC 1.14.15.44). Catalysed by 3-dehydro-2,22-dideoxyecdysone 22-hydroxylase: dib.
  3-Dehydro-2-deoxyecdysone <=> 3-Dehydroecdysone (R08139, EC 1.14.-.-). Catalysed by ecdysteroid 2-hydroxylase: sad.
  Cholesterol => 7-Dehydrocholesterol. Cholesterol + Oxygen + NADPH + H+ <=> 7-Dehydrocholesterol + NADP+ + 2 H2O (R11008, EC 1.14.19.21). Catalysed by cholesterol 7-desaturase: nvd.

Modules complete in this genome
  Molting hormone biosynthesis, insects, 2,22,25-trideoxyecdysone => ecdysone => 20-hydroxyecdysone (M01013)
  Juvenile hormone biosynthesis, insects, farnesyl-PP => juvenile hormone III (M01047)
